Non-phosphorylated Entner-Doudoroff pathway in Aurantimicrobium minutum KNC

Genome GCF_002355535.1 (Actinomycetota); 2 of 11 orthologous groups present.

- GntF, Gluconate kinase (COG1070; EC 2.7.1.12): AUMI_RS00205 (WP_096380032.1, 470 aa)
- Gad, Gluconate dehydratase (COG4948; EC 4.2.1.39): AUMI_RS07580 (WP_096383109.1, 324 aa)
Not found in this genome: Gdh (COG1063), Gld (COG2303), Gnl (COG3386), GntK (COG3265), CutA (COG1529), CutB (COG1319), CutC (COG2080), GckA (COG2379), GarK (COG1929)
